Pyruvate metabolism in Mus pahari
Subsystem of 10093 (GEMsforTrophicLevels), a genome-scale metabolic model of Mus pahari. It holds 34 reactions and 48 genes.

1. HMR_1568, EC 1.2.1.4, 1.2.1.5
   acetaldehyde + H2O + NAD+ => acetate + 2 H+ + NADH  (cytosol)
   Genes: Aldh1a3 or LOC110327470 or Aldh3b2 or Aldh3a1
   Evidence: PMID 11790142, 2060039, 2549038, 4387261, 8155713, 8328987

2. HMR_4087, EC 1.1.1.38, 1.1.1.39
   malate + NAD+ => CO2 + NADH + pyruvate  (mitochondria)
   Genes: Me3 or Me2
   Evidence: PMID 15989682, 16171388, 4407365, 4778267, 7757881, 8106447

3. HMR_4143, EC 6.4.1.1
   ATP + HCO3- + pyruvate => ADP + H+ + OAA + Pi  (mitochondria)
   Genes: Pc
   Evidence: PMID 12437512, 7918683

4. HMR_4103, EC 4.1.1.32
   GTP + OAA => CO2 + GDP + PEP  (mitochondria)
   Genes: Pck2
   Evidence: PMID 11851336, 14505680, 728402, 8325643, 8645161

5. HMR_4280, EC 1.1.1.27
   H+ + NADH + pyruvate <=> L-lactate + NAD+  (mitochondria)
   Genes: MGP_PahariEiJ_G0012996 or LOC110326699 or Uevld or Ldhb or LOC110338173
   Evidence: PMID 12042361, 17045662, 7449128, 9927705, 18253497

6. HMR_4089, EC 1.1.1.38, 1.1.1.40
   malate + NADP+ => CO2 + NADPH + pyruvate  (cytosol)
   Genes: Rwdd2a or Me1
   Evidence: PMID 15989682, 16171388, 1935931, 4407365, 4778267, 7757881, 8106447

7. HMR_8512, EC 1.1.2.4
   D-lactate + NAD+ <=> H+ + NADH + pyruvate  (cytosol)
   Genes: Ldhd

8. HMR_4091, EC 1.1.1.38, 1.1.1.40
   malate + NADP+ => CO2 + NADPH + pyruvate  (mitochondria)
   Genes: Me3 or Me2
   Evidence: PMID 15989682, 16171388, 1935931, 4407365, 4778267, 7757881, 8106447

9. HMR_4093, EC 3.1.2.1
   acetyl-CoA + H2O => acetate + CoA + H+  (cytosol)
   Genes: Acot12
   Evidence: PMID 11322891, 12545200, 16951743, 34392, 6151837, 7696329

10. HMR_4095, EC 3.1.2.1
   acetyl-CoA + H2O => acetate + CoA + H+  (mitochondria)
   Genes: Acot12
   Evidence: PMID 11322891, 12545200, 16951743, 34392, 6151837, 7696329

11. HMR_4101, EC 4.1.1.32
   GTP + OAA => CO2 + GDP + PEP  (cytosol)
   Genes: Pck1
   Evidence: PMID 11851336, 14505680, 728402, 8325643, 8645161

12. HMR_4193, EC 2.7.1.40
   CDP + H+ + PEP => CTP + pyruvate  (cytosol)
   Genes: Pkm or Pklr
   Evidence: PMID 1009117, 7154942

13. HMR_8498
   acetone + H+ + NADPH + O2 => H2O + hydroxyacetone + NADP+  (cytosol)
   Genes: LOC110329381

14. HMR_8499
   H+ + hydroxyacetone + NADPH + O2 => 2 H2O + methylglyoxal + NADP+  (cytosol)
   Genes: LOC110329381

15. HMR_3853, EC 4.4.1.5
   GSH + methylglyoxal => (R)-S-lactoylglutathione  (cytosol)
   Genes: Glod4 or Glo1

16. HMR_3857, EC 3.1.2.6
   (R)-S-lactoylglutathione + H2O => D-lactate + GSH + H+  (cytosol)
   Genes: Hagh or Haghl

17. (R)-Lactate:Ferricytochrome-C 2-Oxidoreductase (HMR_3859), EC 1.1.2.4
   D-lactate [cytosol] + 2 ferricytochrome C [mitochondria] => 2 ferrocytochrome C [mitochondria] + 2 H+ [cytosol] + pyruvate [cytosol]
   Genes: LOC110332433 or MGP_PahariEiJ_G0017698 or Ldhd

18. HMR_8502, EC 1.1.1.1
   (R)-S-lactoylglutathione + H+ + NADH <=> D-lactaldehyde + GSH + NAD+  (cytosol)
   Genes: Adhfe1 or Adh7 or LOC110320167 or Adh4 or LOC110319844

19. HMR_8504, EC 1.2.1.3
   D-lactaldehyde + H2O + NAD+ => D-lactate + 2 H+ + NADH  (cytosol)
   Genes: LOC110331656 or Aldh7a1 or Aldh2 or Aldh9a1 or Aldh1b1

20. HMR_8509, EC 1.1.1.21, 1.1.1.2
   D-lactaldehyde + H+ + NADPH => NADP+ + propane-1,2-diol  (cytosol)
   Genes: Akr1b1 or Akr1a1

21. HMR_8507
   NAD+ + propane-1,2-diol => D-lactaldehyde + H+ + NADH  (cytosol)
   Genes: Ptgr3 or Adhfe1 or Adh7 or LOC110320167 or Adh4 or LOC110319844

22. HMR_8508
   NAD+ + propane-1,2-diol => H+ + lactaldehyde + NADH  (cytosol)
   Genes: Ptgr3 or Adhfe1 or Adh7 or LOC110320167 or Adh4 or LOC110319844

23. Propane-1, 2-Diol:NAD+ 1-Oxidoreductase (HMR_3855), EC 1.1.1.21
   H+ + lactaldehyde + NADPH => NADP+ + propane-1,2-diol  (cytosol)
   Genes: Akr1b1 or LOC110315313 or LOC110315329

24. HMR_8503, EC 1.2.1.4, 1.2.1.5
   H2O + lactaldehyde + NAD+ => 2 H+ + L-lactate + NADH  (cytosol)
   Genes: Aldh1a3 or LOC110327470 or Aldh3b2 or Aldh3a1 or LOC110331656 or Aldh7a1 or Aldh9a1

25. HMR_8514, EC 1.1.2.4
   2 ferricytochrome C [mitochondria] + L-lactate [cytosol] => 2 ferrocytochrome C [mitochondria] + 2 H+ [cytosol] + pyruvate [cytosol]
   Genes: LOC110332433 or MGP_PahariEiJ_G0017698 or Ldhd

26. HMR_3854, EC 1.1.1.21
   H+ + methylglyoxal + NADH => lactaldehyde + NAD+  (cytosol)
   Genes: Akr1b1 or LOC110315313 or LOC110315329

27. HMR_8497, EC 1.1.1.21, 1.1.1.2
   H+ + methylglyoxal + NADPH => hydroxyacetone + NADP+  (cytosol)
   Genes: Akr1b1 or Akr1a1

28. HMR_8500, EC 1.1.1.21, 1.1.1.2
   H+ + hydroxyacetone + NADPH => NADP+ + propane-1,2-diol  (cytosol)
   Genes: Akr1b1 or Akr1a1

29. HMR_8501, EC 1.1.1.79, 1.1.1.81
   H+ + methylglyoxal + NADPH => D-lactaldehyde + NADP+  (cytosol)
   Genes: Grhpr

30. HMR_8506, EC 1.2.1.3
   H2O + lactaldehyde + NAD+ => 2 H+ + L-lactate + NADH  (mitochondria)
   Genes: LOC110331656 or Aldh7a1 or Aldh2 or Aldh9a1 or Aldh1b1

31. HMR_8511, EC 3.1.2.6
   (R)-S-lactoylglutathione + H2O => D-lactate + GSH + H+  (mitochondria)
   Genes: Hagh or Haghl

32. HMR_8516
   DHAP => methylglyoxal + Pi  (cytosol)
   Genes: Auh

33. HMR_8517, EC 4.2.3.3
   GAP => methylglyoxal + Pi  (cytosol)

34. Lactaldehyde Dehydrogenase, Mitochondrial (LCADi_Dm), EC 1.2.1.3
   H2O + NAD+ + D-lactaldehyde => D-lactate + 2 H+ + NADH  (mitochondria)
   Genes: Aldh18a1 or Aldh5a1 or Aldh2 or Aldh1b1 or Aldh4a1 or Aldh6a1
   Evidence: PMID 15987839, 2296157, 6487654